Organism: Musa acuminata
Source: MapMan bin assignment (PLAZA 5.0)

Symbiosis signalling pathway (27):
Ma01_g08890, Ma01_g11360, Ma02_g02550, Ma02_g07760, Ma03_g03070, Ma03_g12080, Ma03_g15290, Ma03_g26430, Ma04_g01230, Ma04_g09320, Ma04_g34640, Ma04_g35180, Ma05_g21510, Ma05_g23960, Ma06_g03130, Ma06_g30420, Ma07_g24610, Ma07_g25210, Ma08_g04220, Ma08_g04760, Ma08_g16560, Ma08_g20700, Ma08_g26670, Ma08_g29460, Ma10_g17600,
Ma10_g22110, Ma11_g20740

Arbuscule branching (3):
Ma03_g33690, Ma06_g22250, Ma08_g01100

Lipid biosynthesis (1):
Ma05_g14860

Solute transport (3):
Ma03_g26260, Ma04_g34220, Ma09_g27810

MapMan bin: External stimuli response > symbiont
Identifier: 26.10
Parent bin: External stimuli response
Child terms with annotated genes: External stimuli response > symbiont > symbiosis signalling pathway (27); External stimuli response > symbiont > arbuscule branching (3); External stimuli response > symbiont > lipid biosynthesis (1); External stimuli response > symbiont > solute transport (3)
